Polypeptide chain elongation in Deminuibacter soli

Class: Protein biosynthesis. Proteins placed by automatic annotation (unreviewed entries).

Other members. Genes: efp (DXN05_22125, A0A3E1NDV0)
